Organism: Silvanigrella aquatica. Proteins placed by automatic annotation (unreviewed entries).

Sub-pathway: S-methyl-5-thio-alpha-D-ribose 1-phosphate from S-methyl-5'-thioadenosine (phosphorylase route)
Step 1 of 1: S-methyl-5'-thioadenosine phosphorylase (EC 2.4.2.28). Genes: mtnP (AXG55_03445, A0A1L4CYJ0)
  S-methyl-5'-thioadenosine + phosphate = 5-(methylsulfanyl)-alpha-D-ribose 1-phosphate + adenine [RHEA:11852]

Sub-pathway: L-methionine from S-methyl-5-thio-alpha-D-ribose 1-phosphate
Step 1 of 6: S-methyl-5-thioribose-1-phosphate isomerase (EC 5.3.1.23). Genes: mtnA (AXG55_03440, A0A1L4D4C7)
  5-(methylsulfanyl)-alpha-D-ribose 1-phosphate = 5-(methylsulfanyl)-D-ribulose 1-phosphate [RHEA:19989]

Pathway: L-methionine biosynthesis via salvage pathway (amino-acid biosynthesis) in Silvanigrella aquatica.
